MapMan bin: Cytoskeleton organisation > microtubular network > microtubule dynamics > microtubule (MT) plus-end-tracking > MT plus-end-tracking protein (SPR1)
Species: Zoysia japonica ssp. nagirizaki
Database: MapMan bin assignment (PLAZA 5.0)
Identifier: 20.1.5.1.3
Parent bin: Cytoskeleton organisation > microtubular network > microtubule dynamics > microtubule (MT) plus-end-tracking

Genes assigned to this bin (5):
- Zjn_sc00023.1.g00950.1.am.mk
- Zjn_sc00038.1.g00240.1.am.mkhc
- Zjn_sc00096.1.g01400.1.am.mk
- Zjn_sc00103.1.g00688.1.br
- Zjn_sc00103.1.g00690.1.sm.mkhc
